Organism: Actinopolyspora alba. Proteins placed by automatic annotation (unreviewed entries).

Sub-pathway: (R)-pantoate from 3-methyl-2-oxobutanoate
Step 1 of 2: 3-methyl-2-oxobutanoate hydroxymethyltransferase (EC 2.1.2.11). Genes: panB (SAMN04487819_11613, A0A1I2BCI3)
  (6R)-5,10-methylene-5,6,7,8-tetrahydrofolate + 3-methyl-2-oxobutanoate + H2O = 2-dehydropantoate + (6S)-5,6,7,8-tetrahydrofolate [RHEA:11824]

Sub-pathway: beta-alanine from L-aspartate
Step 1 of 1: aspartate 1-decarboxylase (EC 4.1.1.11). Genes: panD (SAMN04487819_104342, A0A1I1W4J1)
  L-aspartate + H(+) = beta-alanine + CO2 [RHEA:19497]

Sub-pathway: (R)-pantothenate from (R)-pantoate and beta-alanine
Step 1 of 1: pantoate--beta-alanine ligase (AMP-forming) (EC 6.3.2.1). Genes: panC (SAMN04487819_104341, A0A1I1VZ62)
  (R)-pantoate + beta-alanine + ATP = (R)-pantothenate + AMP + diphosphate + H(+) [RHEA:10912]

Pathway: (R)-pantothenate biosynthesis (cofactor biosynthesis) in Actinopolyspora alba.
